Cellulose degradation in Claviceps purpurea 20.1

Class: Glycan metabolism. Proteins placed by automatic annotation (unreviewed entries).

Other members. Genes: CPUR_02300 (M1W7Q9), CPUR_01343 (M1WAS4)
